Organism: Oryza sativa ssp. indica
Source: MapMan bin assignment (PLAZA 5.0)

Genes assigned to this bin (1):
- OsR498G0408623000.01

MapMan bin: Protein translocation > chloroplast > inner envelope TIC translocation system > co-chaperone (Tic40)
Identifier: 23.1.3.3
Parent bin: Protein translocation > chloroplast > inner envelope TIC translocation system
